Naphthalene degradation - Methylocapsa sp. D3K7
KEGG pathway medk00626
Organism: Methylocapsa sp. D3K7 (Prokaryotes > Bacteria > Alphaproteobacteria > Methylocapsa)
Projected from a reference pathway through KEGG orthologs, so not all of it need apply to this organism.
Class: Metabolism > Xenobiotics biodegradation and metabolism

[Reactions]
* 1-Hydroxymethylnaphthalene => 1-Naphthaldehyde. 1-Hydroxymethylnaphthalene + NAD+ <=> 1-Naphthaldehyde + NADH + H+ (R06917, EC 1.1.1.1). Catalysed by alcohol dehydrogenase, propanol-preferring: QEV83_16565.
* (2-Naphthyl)methanol => 2-Naphthaldehyde. (2-Naphthyl)methanol + NAD+ <=> 2-Naphthaldehyde + NADH + H+ (R06927, EC 1.1.1.1). Catalysed by alcohol dehydrogenase, propanol-preferring: QEV83_16565.
